choline biosynthesis III

Organism: Malus domestica
Source: MdomesticaCyc enzyme list, placed on PMN pathways by enzyme name (computationally predicted pathway/genome database)

Identifier: PWY-3561
Pathway class: Choline Biosynthesis
Part of: superpathway of choline biosynthesis
Evidence in the reference record: computational

Summary (from the reference record of this pathway):
General information: Choline is a fundamental metabolite in plants because of its contribution to the synthesis of the membrane phospholipid phosphatidylcholine, which accounts for 40 to 60% of lipids in non-plastid plant membranes [PMID 12215503]. Choline is also a precursor for the formation of glycine betaine (glycine betaine biosynthesis III (plants)) in certain plants such as spinach, where this osmoprotectant is accumulated and confers also tolerance to salinity, drought, and other environmental stresses. In addition choline has been recognized as an essential nutrient for humans [PMID 11481443]. The choline biosynthetic pathway enables plants to decouple choline synthesis from lipid metabolism (Kennedy pathway - diacylglycerol and triacylglycerol biosynthesis) and provides them with the metabolic flexibility to adapt to environmental conditions where large and variable amounts of choline are beneficial for survival [PMID 11461929]. Pathway information: The first step in choline biosynthesis is the direct decarboxylation of serine to ethanolamine [PMID 11461929], which is catalyzed by a serine decarboxylase unique to plants [PMID 14634155]. Ethanolamine is widely recognized as the entrance compound to choline biosynthesis. The pathway variant displayed (nucleotide pathway) represents the biosynthetic route as found in diverse plant families. The synthesis of choline from ethanolamine may take place at three parallel pathways, where three consecutive N-methylation steps are carried out either on free-bases, phospho-bases [PMID 10799484], phosphatidyl-bases [PMID 11481443] or a mixture of the latter. The synthesis of intermediates on both the phospho-base and phosphatidyl-base level includes the nucleotide pathway via CDP-phosphoaminoalcohol and the methylation pathway. However, it has been pointed out that the synthesis of phosphatidylethanolamine and phosphatidylcholine is characterized by a high degree of interaction and furcation on the various levels of arising intermediates. Consequently, it has been assumed that the reactions embedded in the nucleotide and methylation pathways may be two characteristics of one overall phosphoaminoalcohol pathway for the formation of phosphatidylcholine in plants. The release of choline from the different pathway levels is also species-specific. Phosphocholine can either be directly dephosphorylated to release choline as observed in spinach [PMID 12232019] or incorporated into phosphatidylcholine with the subsequent release of choline, as in tobacco [PMID 10806254]. The latter reaction has been shown to be specifically catalyzed by phospholipase D (phospholipases) in castor bean [PMID 8051126]. Although a well-defined physiological role of phospholipase D (PLD) still await further research, progress has been made to assign some members of the heterogeneous family of PLD's to distinct cellular functions. The remaining enzymes involved in this pathway, phosphoaminoalcohol cytidylyltransferase and CDP-aminoalcohol phosphotransferase, cover a broader spectrum of substrates. This may be beneficial to process the heterogeneous mixture of possible substrates but it also indicates that the pathway flux is probably controlled more upstream.

Steps:
1. H+ + phosphocholine + CTP => CDP-choline + diphosphate (EC 2.7.7.15; 2.7.7.15-RXN)
   enzyme: CTP:phosphocholine cytidylyltransferase, encoded by MD05G1247800, MD09G1140000, MD10G1228600, MD17G1129400
2. a 1,2-diacyl-sn-glycerol + CDP-choline => a phosphatidylcholine + CMP + H+ (EC 2.7.8.2; RXN-5781)
   enzyme: diacylglycerol cholinephosphotransferase, encoded by MD12G1007000, MD16G1057500, MD17G1115200, MD17G1212200
3. a phosphatidylcholine + H2O => a phosphatidate + choline + H+ (EC 3.1.4.4; PHOSCHOL-RXN)
   enzyme: phosphatidylcholine cholineesterase, encoded by MD02G1030700, MD02G1123100, MD04G1069600, MD04G1197500, MD07G1124600, MD08G1149400, MD08G1149500, MD08G1149600, MD08G1149700, MD08G1237200, MD09G1194700, MD12G1210300, MD13G1162600, MD15G1006400, MD15G1040400, MD15G1125000, MD15G1172300, MD15G1172400, MD15G1237100, MD16G1162400, MD17G1175200, MD17G1209200, MD00G1090900

Genes (31): MD05G1247800, MD09G1140000, MD10G1228600, MD17G1129400, MD12G1007000, MD16G1057500, MD17G1115200, MD17G1212200, MD02G1030700, MD02G1123100, MD04G1069600, MD04G1197500, MD07G1124600, MD08G1149400, MD08G1149500, MD08G1149600, MD08G1149700, MD08G1237200, MD09G1194700, MD12G1210300, MD13G1162600, MD15G1006400, MD15G1040400, MD15G1125000, MD15G1172300, MD15G1172400, MD15G1237100, MD16G1162400, MD17G1175200, MD17G1209200, MD00G1090900
